# Lipoic acid metabolism - Geothrix oryzae
KEGG pathway gex00785
Organism: Geothrix oryzae (Prokaryotes > Bacteria > Acidobacteriota > Geothrix)
Projected from a reference pathway through KEGG orthologs, so not all of it need apply to this organism.
Only part of this genome's gene assignments is listed here.
Class: Metabolism > Metabolism of cofactors and vitamins

[Lipoic acid biosynthesis, plants and bacteria, octanoyl-ACP => dihydrolipoyl-E2/H (module M00881, complete in this genome)]
1. Octanoyl-[acp] => [Lipoyl-carrier protein E2]-N6-octanoyl-L-lysine. Octanoyl-[acp] + Lipoyl-carrier protein E2 <=> [Lipoyl-carrier protein E2]-N6-octanoyl-L-lysine + Acyl-carrier protein (R12427, EC 2.3.1.181). Catalysed by lipoyl(octanoyl) transferase: GETHOR_13350.
2. [Lipoyl-carrier protein E2]-N6-octanoyl-L-lysine => Enzyme N6-(dihydrolipoyl)lysine. [Lipoyl-carrier protein E2]-N6-octanoyl-L-lysine + [Fe-S] cluster scaffold protein carrying a [4Fe-4S]2+ cluster + 2 S-Adenosyl-L-methionine + 2 Reduced [2Fe-2S] ferredoxin + 8 H+ <=> Enzyme N6-(dihydrolipoyl)lysine + [Fe-S] cluster scaffold protein + 2 Hydrogen sulfide + 4 Fe2+ + 2 L-Methionine + 2 5'-Deoxyadenosine + 2 Oxidized [2Fe-2S] ferredoxin (R12423, EC 2.8.1.8). Catalysed by lipoyl synthase: lipA_1 (GETHOR_00110), lipA_2 (GETHOR_09820).
3. From the substrate of step 1: Octanoyl-[acp] => [Glycine cleavage system H]-N6-octanoyl-L-lysine. Octanoyl-[acp] + Glycine cleavage system H <=> [Glycine cleavage system H]-N6-octanoyl-L-lysine + Acyl-carrier protein (R12428, EC 2.3.1.181). Catalysed by lipoyl(octanoyl) transferase: GETHOR_13350.
4. [Glycine cleavage system H]-N6-octanoyl-L-lysine => Dihydrolipoylprotein. [Glycine cleavage system H]-N6-octanoyl-L-lysine + [Fe-S] cluster scaffold protein carrying a [4Fe-4S]2+ cluster + 2 S-Adenosyl-L-methionine + 2 Reduced [2Fe-2S] ferredoxin + 8 H+ <=> Dihydrolipoylprotein + [Fe-S] cluster scaffold protein + 2 Hydrogen sulfide + 4 Fe2+ + 2 L-Methionine + 2 5'-Deoxyadenosine + 2 Oxidized [2Fe-2S] ferredoxin (R12424, EC 2.8.1.8). Catalysed by lipoyl synthase: lipA_1, lipA_2.

[Glycine cleavage system (module M00621, complete in this genome)]
1. Glycine + Lipoylprotein <=> [Protein]-S8-aminomethyldihydrolipoyllysine + CO2 (R03425, EC 1.4.4.2). Catalysed by glycine cleavage system P protein (glycine dehydrogenase) subunit 1: gcvPA (GETHOR_01040); glycine cleavage system P protein (glycine dehydrogenase) subunit 2: gcvPB (GETHOR_01050).
2. [Protein]-S8-aminomethyldihydrolipoyllysine + Tetrahydrofolate <=> Dihydrolipoylprotein + 5,10-Methylenetetrahydrofolate + Ammonia (R04125, EC 2.1.2.10). Catalysed by glycine cleavage system T protein (aminomethyltransferase): GETHOR_15180.
3. Dihydrolipoylprotein <=> Lipoylprotein. Dihydrolipoylprotein + NAD+ <=> Lipoylprotein + NADH + H+ (R03815, EC 1.8.1.4). Catalysed by dihydrolipoyl dehydrogenase: GETHOR_27030.
4. From the substrate of step 2: Glycine + Tetrahydrofolate => Ammonia + 5,10-Methylenetetrahydrofolate. Glycine + Tetrahydrofolate + NAD+ <=> 5,10-Methylenetetrahydrofolate + Ammonia + CO2 + NADH + H+ (R01221, EC 1.4.1.27). Catalysed by glycine cleavage system P protein (glycine dehydrogenase) subunit 1: gcvPA; glycine cleavage system P protein (glycine dehydrogenase) subunit 2: gcvPB; dihydrolipoyl dehydrogenase: GETHOR_27030; glycine cleavage system T protein (aminomethyltransferase): GETHOR_15180; glycine cleavage system H protein: gcvH (GETHOR_15170).

[Further reactions]
Enzyme N6-(dihydrolipoyl)lysine <=> Enzyme N6-(lipoyl)lysine. Enzyme N6-(dihydrolipoyl)lysine + NAD+ <=> Enzyme N6-(lipoyl)lysine + NADH + H+ (R07618, EC 1.8.1.4). Catalysed by dihydrolipoyl dehydrogenase: GETHOR_27030.
Links Thiamin diphosphate + 3-Methyl-2-oxobutanoic acid and 2-Methyl-1-hydroxypropyl-ThPP. 3-Methyl-2-oxobutanoic acid + Thiamin diphosphate <=> 2-Methyl-1-hydroxypropyl-ThPP + CO2 (R07599, EC 1.2.4.4). Catalysed by 2-oxoisovalerate dehydrogenase E1 component: GETHOR_06660, GETHOR_09210.
Links 2-Methyl-1-hydroxypropyl-ThPP + Enzyme N6-(lipoyl)lysine and Thiamin diphosphate + [Dihydrolipoyllysine-residue (2-methylpropanoyl)transferase] S-(2-methylpropanoyl)dihydrolipoyllysine. 2-Methyl-1-hydroxypropyl-ThPP + Enzyme N6-(lipoyl)lysine <=> [Dihydrolipoyllysine-residue (2-methylpropanoyl)transferase] S-(2-methylpropanoyl)dihydrolipoyllysine + Thiamin diphosphate (R07600, EC 1.2.4.4). Catalysed by 2-oxoisovalerate dehydrogenase E1 component: GETHOR_06660, GETHOR_09210.
Links Thiamin diphosphate + 4-Methyl-2-oxopentanoate and 3-Methyl-1-hydroxybutyl-ThPP. 4-Methyl-2-oxopentanoate + Thiamin diphosphate <=> 3-Methyl-1-hydroxybutyl-ThPP + CO2 (R07601, EC 1.2.4.4). Catalysed by 2-oxoisovalerate dehydrogenase E1 component: GETHOR_06660, GETHOR_09210.
Links 3-Methyl-1-hydroxybutyl-ThPP + Enzyme N6-(lipoyl)lysine and Thiamin diphosphate + [Dihydrolipoyllysine-residue (2-methylpropanoyl)transferase] S-(3-methylbutanoyl)dihydrolipoyllysine. 3-Methyl-1-hydroxybutyl-ThPP + Enzyme N6-(lipoyl)lysine <=> [Dihydrolipoyllysine-residue (2-methylpropanoyl)transferase] S-(3-methylbutanoyl)dihydrolipoyllysine + Thiamin diphosphate (R07602, EC 1.2.4.4). Catalysed by 2-oxoisovalerate dehydrogenase E1 component: GETHOR_06660, GETHOR_09210.
Links Thiamin diphosphate + (S)-3-Methyl-2-oxopentanoic acid and 2-Methyl-1-hydroxybutyl-ThPP. (S)-3-Methyl-2-oxopentanoic acid + Thiamin diphosphate <=> 2-Methyl-1-hydroxybutyl-ThPP + CO2 (R07603, EC 1.2.4.4). Catalysed by 2-oxoisovalerate dehydrogenase E1 component: GETHOR_06660, GETHOR_09210.
Links 2-Methyl-1-hydroxybutyl-ThPP + Enzyme N6-(lipoyl)lysine and Thiamin diphosphate + [Dihydrolipoyllysine-residue (2-methylpropanoyl)transferase] S-(2-methylbutanoyl)dihydrolipoyllysine. 2-Methyl-1-hydroxybutyl-ThPP + Enzyme N6-(lipoyl)lysine <=> [Dihydrolipoyllysine-residue (2-methylpropanoyl)transferase] S-(2-methylbutanoyl)dihydrolipoyllysine + Thiamin diphosphate (R07604, EC 1.2.4.4). Catalysed by 2-oxoisovalerate dehydrogenase E1 component: GETHOR_06660, GETHOR_09210.
[Dihydrolipoyllysine-residue succinyltransferase] S-glutaryldihydrolipoyllysine => Enzyme N6-(dihydrolipoyl)lysine + Glutaryl-CoA. Glutaryl-CoA + Enzyme N6-(dihydrolipoyl)lysine <=> CoA + [Dihydrolipoyllysine-residue succinyltransferase] S-glutaryldihydrolipoyllysine (R02571, EC 2.3.1.61). Catalysed by 2-oxoglutarate dehydrogenase E2 component (dihydrolipoamide succinyltransferase): GETHOR_12390.
[Dihydrolipoyllysine-residue succinyltransferase] S-succinyldihydrolipoyllysine => Succinyl-CoA + Enzyme N6-(dihydrolipoyl)lysine. Succinyl-CoA + Enzyme N6-(dihydrolipoyl)lysine <=> CoA + [Dihydrolipoyllysine-residue succinyltransferase] S-succinyldihydrolipoyllysine (R02570, EC 2.3.1.61). Catalysed by 2-oxoglutarate dehydrogenase E2 component (dihydrolipoamide succinyltransferase): GETHOR_12390.

[Modules complete in this genome]
Glycine cleavage system (M00621)
Pyruvate oxidation, pyruvate => acetyl-CoA (M00307)
Lipoic acid biosynthesis, plants and bacteria, octanoyl-ACP => dihydrolipoyl-E2/H (M00881)
